L-histidine biosynthesis in Hymenobacter coccineus

Class: Amino-acid biosynthesis. Proteins placed by automatic annotation (unreviewed entries).

Sub-pathway: L-histidine from 5-phospho-alpha-D-ribose 1-diphosphate
Step 1 of 9: ATP phosphoribosyltransferase (EC 2.4.2.17). Genes: hisG (BEN49_19565, A0A1G1TKX3)
  1-(5-phospho-beta-D-ribosyl)-ATP + diphosphate = 5-phospho-alpha-D-ribose 1-diphosphate + ATP [RHEA:18473]
Step 3 of 9: phosphoribosyl-AMP cyclohydrolase (EC 3.5.4.19); phosphoribosyl-ATP diphosphatase (EC 3.6.1.31). Genes: hisI (BEN49_17330, A0A1G1TMH6)
  1-(5-phospho-beta-D-ribosyl)-5'-AMP + H2O = 1-(5-phospho-beta-D-ribosyl)-5-[(5-phospho-beta-D-ribosylamino)methylideneamino]imidazole-4-carboxamide [RHEA:20049]
  1-(5-phospho-beta-D-ribosyl)-ATP + H2O = 1-(5-phospho-beta-D-ribosyl)-5'-AMP + diphosphate + H(+) [RHEA:22828]
Step 5 of 9: imidazole glycerol-phosphate synthase (EC 4.3.2.10); glutaminase (EC 3.5.1.2). Genes: hisH (BEN49_19545, A0A1G1TKY8)
  5-[(5-phospho-1-deoxy-D-ribulos-1-ylimino)methylamino]-1-(5-phospho-beta-D-ribosyl)imidazole-4-carboxamide + L-glutamine = D-erythro-1-(imidazol-4-yl)glycerol 3-phosphate + 5-amino-1-(5-phospho-beta-D-ribosyl)imidazole-4-carboxamide + L-glutamate + H(+) [RHEA:24793]
  L-glutamine + H2O = L-glutamate + NH4(+) [RHEA:15889]
Step 6 of 9: imidazoleglycerol-phosphate dehydratase (EC 4.2.1.19); histidinol-phosphatase (EC 3.1.3.15). Genes: hisB (BEN49_19550, A0A1G1TKY1)
  D-erythro-1-(imidazol-4-yl)glycerol 3-phosphate = 3-(imidazol-4-yl)-2-oxopropyl phosphate + H2O [RHEA:11040]
  L-histidinol phosphate + H2O = L-histidinol + phosphate [RHEA:14465]
Step 7 of 9: histidinol-phosphate transaminase (EC 2.6.1.9). Genes: hisC (BEN49_19555, A0A1G1TKX1)
  L-histidinol phosphate + 2-oxoglutarate = 3-(imidazol-4-yl)-2-oxopropyl phosphate + L-glutamate [RHEA:23744]
